One subsystem of AGORA2 Eggerthella lenta Valencia, a genome-scale metabolic model of Eggerthella lenta Valencia, version 2.01: 12 reactions and 22 genes.

- 5-amino-1-(5-phospho-D-ribosyl)imidazole-4-carboxylate + H+ => 5-amino-1-(5-phospho-D-ribosyl)imidazole + CO2 in the cytosol. 5aizc decarboxylase (EC 4.1.1.21), encoded by (unknown gene and (Eggerthella_lenta_Valencia.CDS.1007_CDS or Eggerthella_lenta_Valencia.CDS.1007)) or (Eggerthella_lenta_Valencia.CDS.1007_CDS or Eggerthella_lenta_Valencia.CDS.1007).
- 5-Hydroxyisourate + H2O <=> 5-Hydroxy-2-oxo-4-ureido-2,5-dihydro-1H-imidazole-5-carboxylate + H+ in the cytosol. 5-Hydroxyisourate amidohydrolase, encoded by Eggerthella_lenta_Valencia.CDS.1242_CDS or Eggerthella_lenta_Valencia.CDS.1242.
- Adenosine + H2O => Adenine + D-ribose in the cytosol. adenosine hydrolase (EC 3.2.2.8), encoded by Eggerthella_lenta_Valencia.CDS.1415 or Eggerthella_lenta_Valencia.CDS.28_CDS or Eggerthella_lenta_Valencia.CDS.28 or Eggerthella_lenta_Valencia.CDS.1415_CDS.
- 2-deoxyadenosine + phosphate <=> 2-Deoxy-D-ribose 1-phosphate + Adenine in the cytosol. Purine-Nucleoside Phosphorylase (Deoxyadenosine) (EC 2.4.2.1), encoded by Eggerthella_lenta_Valencia.CDS.2810_CDS or Eggerthella_lenta_Valencia.CDS.2810.
- Deoxyguanosine + phosphate <=> 2-Deoxy-D-ribose 1-phosphate + Guanine in the cytosol. Purine-Nucleoside Phosphorylase (Deoxyguanosine) (EC 2.4.2.1, 2.4.2.4), encoded by Eggerthella_lenta_Valencia.CDS.2810 or Eggerthella_lenta_Valencia.CDS.2810_CDS.
- Deoxyinosine + phosphate <=> 2-Deoxy-D-ribose 1-phosphate + Hypoxanthine in the cytosol. Purine-Nucleoside Phosphorylase (Deoxyinosine) (EC 2.4.2.1, 2.4.2.4), encoded by Eggerthella_lenta_Valencia.CDS.2810 or Eggerthella_lenta_Valencia.CDS.2810_CDS.
- Inosine + phosphate <=> Hypoxanthine + alpha-D-Ribose 1-phosphate in the cytosol. Purine-Nucleoside Phosphorylase (Inosine) (EC 2.4.2.1, 2.4.2.15), encoded by Eggerthella_lenta_Valencia.CDS.2810_CDS or Eggerthella_lenta_Valencia.CDS.2810.
- Guanosine + phosphate <=> Guanine + alpha-D-Ribose 1-phosphate in the cytosol. Purine-Nucleoside Phosphorylase (Guanosine) (EC 2.4.2.1, 2.4.2.15), encoded by Eggerthella_lenta_Valencia.CDS.2810_CDS or Eggerthella_lenta_Valencia.CDS.2810.
- H2O + IMP => Inosine + phosphate in the cytosol. 5-Nucleotidase (IMP) (EC 3.1.3.5, 3.1.3.99), encoded by Eggerthella_lenta_Valencia.CDS.1925 or Eggerthella_lenta_Valencia.CDS.1925_CDS.
- 5-Ureido-4-imidazole carboxylate + H2O + 2 H+ <=> 4-Amino-5-imidazolecarboxylic acid + CO2 + Ammonium in the cytosol. 5-Ureido-4-imidazole carboxylate hydrolase, encoded by Eggerthella_lenta_Valencia.CDS.2909 or Eggerthella_lenta_Valencia.CDS.2902_CDS or Eggerthella_lenta_Valencia.CDS.2902 or Eggerthella_lenta_Valencia.CDS.2909_CDS or Eggerthella_lenta_Valencia.CDS.1296_CDS or Eggerthella_lenta_Valencia.CDS.1296.
- H2O + Ureidoglycine <=> Ammonium + (-)-Ureidoglycolate in the cytosol. Ureidoglycine aminohydrolase (EC 3.5.3.26), encoded by Eggerthella_lenta_Valencia.CDS.2902 or Eggerthella_lenta_Valencia.CDS.2902_CDS or Eggerthella_lenta_Valencia.CDS.2909 or Eggerthella_lenta_Valencia.CDS.1296 or Eggerthella_lenta_Valencia.CDS.1296_CDS or Eggerthella_lenta_Valencia.CDS.2909_CDS.
- 5-Phospho-alpha-D-ribose 1-diphosphate + Xanthine => Diphosphate + Xanthosine 5-phosphate in the cytosol. xanthine phosphoribosyltransferase (EC 2.4.2.22, 2.4.2.8), encoded by (Eggerthella_lenta_Valencia.CDS.2095 or Eggerthella_lenta_Valencia.CDS.2095_CDS) or (Eggerthella_lenta_Valencia.CDS.690 or Eggerthella_lenta_Valencia.CDS.690_CDS).

Genes: Eggerthella_lenta_Valencia.CDS.1007_CDS, Eggerthella_lenta_Valencia.CDS.1007, Eggerthella_lenta_Valencia.CDS.1242_CDS, Eggerthella_lenta_Valencia.CDS.1242, Eggerthella_lenta_Valencia.CDS.1415, Eggerthella_lenta_Valencia.CDS.28_CDS, Eggerthella_lenta_Valencia.CDS.28, Eggerthella_lenta_Valencia.CDS.1415_CDS, Eggerthella_lenta_Valencia.CDS.1925, Eggerthella_lenta_Valencia.CDS.1925_CDS, Eggerthella_lenta_Valencia.CDS.2810_CDS, Eggerthella_lenta_Valencia.CDS.2810, Eggerthella_lenta_Valencia.CDS.2909, Eggerthella_lenta_Valencia.CDS.2902_CDS, Eggerthella_lenta_Valencia.CDS.2902, Eggerthella_lenta_Valencia.CDS.2909_CDS, Eggerthella_lenta_Valencia.CDS.1296_CDS, Eggerthella_lenta_Valencia.CDS.1296, Eggerthella_lenta_Valencia.CDS.2095, Eggerthella_lenta_Valencia.CDS.2095_CDS, Eggerthella_lenta_Valencia.CDS.690, Eggerthella_lenta_Valencia.CDS.690_CDS

Subsystem: Purine catabolism